Coenzyme F420 biosynthesis in Novosphingobium resinovorum

Class: Cofactor biosynthesis. Proteins placed by automatic annotation (unreviewed entries).

Member: 3-phospho-D-glycerate guanylyltransferase (EC 2.7.7.106). Genes: fbiD (BES08_02695, A0A1D8A0X0)
  (2R)-3-phosphoglycerate + GTP + H(+) = 3-[(R)-glyceryl]-diphospho-5'-guanosine + diphosphate [RHEA:63440]
